Beta-carotene biosynthesis in Fusarium phyllophilum

Class: Carotenoid biosynthesis. Proteins placed by automatic annotation (unreviewed entries).

Member: lycopene beta-cyclase (EC 5.5.1.19); 15-cis-phytoene synthase (EC 2.5.1.32). Genes: FPHYL_8021 (A0A8H5JLK4)
  gamma-carotene = all-trans-beta-carotene [RHEA:32239]
  all-trans-lycopene = gamma-carotene [RHEA:32219]
  2 (2E,6E,10E)-geranylgeranyl diphosphate = 15-cis-phytoene + 2 diphosphate [RHEA:34475]
